Organism: Parasutterella excrementihominis YIT 11859. Proteins placed by automatic annotation (unreviewed entries).

Sub-pathway: L-glutamate 5-semialdehyde from L-glutamate
Step 1 of 2: glutamate 5-kinase (EC 2.7.2.11). Genes: proB (HMPREF9439_01606, F3QKZ1)
  L-glutamate + ATP = L-glutamyl 5-phosphate + ADP [RHEA:14877]
Step 2 of 2: glutamate-5-semialdehyde dehydrogenase (EC 1.2.1.41). Genes: proA (HMPREF9439_01774, F3QLF6)
  L-glutamate 5-semialdehyde + phosphate + NADP(+) = L-glutamyl 5-phosphate + NADPH + H(+) [RHEA:19541]

Sub-pathway: L-proline from L-glutamate 5-semialdehyde
Step 1 of 1: pyrroline-5-carboxylate reductase (EC 1.5.1.2). Genes: proC (HMPREF9439_00782, F3QIN2)
  L-proline + NADP(+) = (S)-1-pyrroline-5-carboxylate + NADPH + 2 H(+) [RHEA:14109]
  L-proline + NAD(+) = (S)-1-pyrroline-5-carboxylate + NADH + 2 H(+) [RHEA:14105]

Pathway: L-proline biosynthesis (amino-acid biosynthesis) in Parasutterella excrementihominis YIT 11859.
